RNA processing > pre-mRNA splicing > spliceosome-associated non-snRNP MOS4-associated complex (MAC) > associated components > component MOS2
Vaccinium macrocarpon, MapMan bin assignment (PLAZA 5.0)

Identifier: 16.2.5.2.8
Parent bin: RNA processing > pre-mRNA splicing > spliceosome-associated non-snRNP MOS4-associated complex (MAC) > associated components

Genes assigned to this bin (1):
- vmacro05137
